Histidine metabolism - Chitinibacter fontanus
KEGG pathway cfon00340
Organism: Chitinibacter fontanus (Prokaryotes > Bacteria > Betaproteobacteria > Chitinibacter)
Projected from a reference pathway through KEGG orthologs, so not all of it need apply to this organism.
Only part of this genome's gene assignments is listed here.
Class: Metabolism > Amino acid metabolism

Histidine biosynthesis, PRPP => histidine (module M00026, complete in this genome):
Step 1: 5-Phospho-alpha-D-ribose 1-diphosphate <=> 1-(5-Phospho-D-ribosyl)-ATP. 1-(5-Phospho-D-ribosyl)-ATP + Diphosphate <=> ATP + 5-Phospho-alpha-D-ribose 1-diphosphate (R01071, EC 2.4.2.17). Catalysed by ATP phosphoribosyltransferase: HZU75_09855.
Step 2: 1-(5-Phospho-D-ribosyl)-ATP => Phosphoribosyl-AMP. 1-(5-Phospho-D-ribosyl)-ATP + H2O <=> Phosphoribosyl-AMP + Diphosphate (R04035, EC 3.6.1.31). Catalysed by phosphoribosyl-ATP pyrophosphohydrolase: HZU75_09760.
Step 3: Phosphoribosyl-AMP => 5-(5-Phospho-D-ribosylaminoformimino)-1-(5-phosphoribosyl)-imidazole-4-carboxamide. Phosphoribosyl-AMP + H2O <=> 5-(5-Phospho-D-ribosylaminoformimino)-1-(5-phosphoribosyl)-imidazole-4-carboxamide (R04037, EC 3.5.4.19). Catalysed by phosphoribosyl-AMP cyclohydrolase: hisI (HZU75_09765).
Step 4: 5-(5-Phospho-D-ribosylaminoformimino)-1-(5-phosphoribosyl)-imidazole-4-carboxamide <=> N-(5'-Phospho-D-1'-ribulosylformimino)-5-amino-1-(5''-phospho-D-ribosyl)-4-imidazolecarboxamide (R04640, EC 5.3.1.16). Catalysed by phosphoribosylformimino-5-aminoimidazole carboxamide ribotide isomerase: hisA (HZU75_09785).
Step 5: N-(5'-Phospho-D-1'-ribulosylformimino)-5-amino-1-(5''-phospho-D-ribosyl)-4-imidazolecarboxamide => D-erythro-1-(Imidazol-4-yl)glycerol 3-phosphate. N-(5'-Phospho-D-1'-ribulosylformimino)-5-amino-1-(5''-phospho-D-ribosyl)-4-imidazolecarboxamide + L-Glutamine <=> D-erythro-1-(Imidazol-4-yl)glycerol 3-phosphate + 1-(5'-Phosphoribosyl)-5-amino-4-imidazolecarboxamide + L-Glutamate (R04558, EC 4.3.2.10). Catalysed by imidazole glycerol-phosphate synthase subunit HisF: hisF (HZU75_09775); imidazole glycerol-phosphate synthase subunit HisH: hisH (HZU75_09790).
Step 6: D-erythro-1-(Imidazol-4-yl)glycerol 3-phosphate => 3-(Imidazol-4-yl)-2-oxopropyl phosphate. D-erythro-1-(Imidazol-4-yl)glycerol 3-phosphate <=> 3-(Imidazol-4-yl)-2-oxopropyl phosphate + H2O (R03457, EC 4.2.1.19). Catalysed by imidazoleglycerol-phosphate dehydratase: hisB (HZU75_09795).
Step 7: 3-(Imidazol-4-yl)-2-oxopropyl phosphate <=> L-Histidinol phosphate. Reaction R03243.
Step 8: L-Histidinol phosphate => L-Histidinol. L-Histidinol phosphate + H2O <=> L-Histidinol + Orthophosphate (R03013, EC 3.1.3.15). Catalysed by histidinol-phosphatase: hisN (HZU75_13295).
Step 9: L-Histidinol => L-Histidinal. L-Histidinol + NAD+ <=> L-Histidinal + NADH + H+ (R03012, EC 1.1.1.23). Catalysed by histidinol dehydrogenase: hisD (HZU75_09815).
Step 10: L-Histidinal => L-Histidine. L-Histidinal + H2O + NAD+ <=> L-Histidine + NADH + H+ (R01163, EC 1.1.1.23). Catalysed by histidinol dehydrogenase: hisD.

Further reactions:
  L-Histidine => Urocanate. L-Histidine <=> Urocanate + Ammonia (R01168, EC 4.3.1.3). Catalysed by histidine ammonia-lyase: HZU75_12635.
  L-Glutamate + L-Cysteine => gamma-L-Glutamyl-L-cysteine. ATP + L-Glutamate + L-Cysteine <=> ADP + Orthophosphate + gamma-L-Glutamyl-L-cysteine (R00894, EC 6.3.2.2). Catalysed by glutamate---cysteine ligase: gshA (HZU75_08610).

Modules complete in this genome:
  Histidine biosynthesis, PRPP => histidine (M00026)
